Polypeptide chain elongation in Mycena sanguinolenta

Class: Protein biosynthesis. Proteins placed by automatic annotation (unreviewed entries).

Member. Genes: MSAN_01257100 (A0A8H7D2K0)
  ATP + H2O = ADP + phosphate + H(+) [RHEA:13065]
Other members. Genes: MEF1 (MSAN_00019300, A0A8H7DIZ6)
